One subsystem of EMBL GEMs Luteimonas huabeiensis HB2, a genome-scale metabolic model of Luteimonas huabeiensis HB2: 20 reactions and 12 genes.
The model file names no subsystems; reactions are grouped by the subsystem or pathway that their identifiers have in BiGG, VMH, KEGG or MetaCyc, so a group may be only a fragment of its pathway.

- H2O + (S)-3-Hydroxyisobutyryl-CoA => CoA + H+ + 3-Hydroxy-2-methylpropanoate in the cytosol. 3-hydroxyisobutyryl-CoA hydrolase (EC 3.1.2.4), no gene assigned.
- H+ + 2 Pyruvate => (S)-2-Acetolactate + CO2 in the cytosol. Acetolactate synthase (EC 2.2.1.6), no gene assigned.
- (R)-2,3-Dihydroxy-3-methylbutanoate + NADP+ <=> (S)-2-Acetolactate + H+ + NADPH in the cytosol. Ketol-acid reductoisomerase (2,3-dihydroxy-3-methylbutanoate) (EC 1.1.1.86), encoded by WP_024891428.1.
- O2 + 2 Isobutyryl-CoA => 2 H2O + 2 2-Methylprop-2-enoyl-CoA in the cytosol. Acyl CoA dehydrogenase  isobutyryl CoA (EC 1.3.99.2), encoded by WP_024890485.1.
- (R)-2,3-Dihydroxy-3-methylbutanoate => 3-Methyl-2-oxobutanoate + H2O in the cytosol. Dihydroxy-acid dehydratase (2,3-dihydroxy-3-methylbutanoate) (EC 4.2.1.9), encoded by WP_024891427.1.
- 3-Methyl-2-oxobutanoate + Acetyl-CoA + H2O => 3-Carboxy-3-hydroxy-4-methylpentanoate + CoA + H+ in the cytosol. 2-isopropylmalate synthase (EC 2.3.3.13), encoded by WP_043690265.1.
- 2-Isopropylmaleate + H2O <=> 3-Carboxy-3-hydroxy-4-methylpentanoate in the cytosol. 2-isopropylmalate hydratase (EC 4.2.1.33), encoded by WP_024891433.1 and WP_024891434.1.
- H2O + NAD+ + L-Valine <=> 3-Methyl-2-oxobutanoate + H+ + NADH + Ammonium in the cytosol. Valine dehydrogenase (EC 1.4.1.23, 1.4.1.9), encoded by WP_024890447.1.
- 2-Oxoglutarate + L-Valine <=> 3-Methyl-2-oxobutanoate + L-Glutamate in the cytosol. Valine transaminase (EC 2.6.1.6), encoded by WP_024891431.1 or WP_024891497.1.
- 2-Oxoglutarate + L-Isoleucine <=> (S)-3-Methyl-2-oxopentanoate + L-Glutamate in the cytosol. Isoleucine transaminase (EC 2.6.1.42), encoded by WP_024891431.1 or WP_024891497.1.
- 2-Oxoglutarate + L-Leucine <=> 4-Methyl-2-oxopentanoate + L-Glutamate in the cytosol. Leucine transaminase (EC 2.6.1.67), encoded by WP_024891431.1.
- 4-Methyl-2-oxopentanoate + L-Glutamate => 2-Oxoglutarate + L-Leucine in the cytosol. Leucine transaminase (irreversible) (EC 2.6.1.67), encoded by WP_024891431.1 or WP_024891497.1.
- H2O + L-Leucine + NAD+ <=> 4-Methyl-2-oxopentanoate + H+ + NADH + Ammonium in the cytosol. L leucine dehydrogenase (EC 1.4.1.9), encoded by WP_024890447.1.
- 3-Carboxy-2-hydroxy-4-methylpentanoate + NAD+ => 3-Carboxy-4-methyl-2-oxopentanoate + H+ + NADH in the cytosol. 3-isopropylmalate dehydrogenase (EC 1.1.1.85), encoded by WP_024891435.1.
- 3-Carboxy-4-methyl-2-oxopentanoate + H+ => 4-Methyl-2-oxopentanoate + CO2 in the cytosol. 2-Oxo-4-methyl-3-carboxypentanoate decarboxylation (EC 1.1.1.85), spontaneous (no gene).
- 3-Carboxy-2-hydroxy-4-methylpentanoate <=> 2-Isopropylmaleate + H2O in the cytosol. 3-isopropylmalate dehydratase (EC 4.2.1.33), encoded by WP_024891433.1 and WP_024891434.1.
- L-Threonine => 2-Oxobutanoate + Ammonium in the cytosol. L-threonine deaminase (EC 4.3.1.19), encoded by WP_024888786.1 or WP_052338464.1.
- 2-Oxobutanoate + H+ + Pyruvate => (S)-2-Aceto-2-hydroxybutanoate + CO2 in the cytosol. 2-aceto-2-hydroxybutanoate synthase (EC 2.2.1.6), no gene assigned.
- (S)-2-Aceto-2-hydroxybutanoate + H+ + NADPH <=> (R)-2,3-Dihydroxy-3-methylpentanoate + NADP+ in the cytosol. Ketol-acid reductoisomerase (2-Acetolactate) (EC 1.1.1.86), encoded by WP_024891428.1.
- (R)-2,3-Dihydroxy-3-methylpentanoate => (S)-3-Methyl-2-oxopentanoate + H2O in the cytosol. Dihydroxy-acid dehydratase (2,3-dihydroxy-3-methylpentanoate) (EC 4.2.1.9), encoded by WP_024891427.1.

Subsystem: Valine, leucine, and isoleucine metabolism